Organism: Triticum aestivum

Inferred computationally, by protein orthology, from the curated rice pathway; names of forms and residue numbers follow that pathway's proteins.

Steps (the source gives no order; links and order are inferred where one step's product is used by another):

Reaction 1: glycolate+O2 -> glyoxylate+H2O2
Reaction: glycolate -> glyoxylate
Compartment: peroxisomal matrix
Enzyme or catalyst: Homologues of Glycolate oxidase, (S)-2-hydroxy-acid oxidase activity (EC 1.1.3.15)
Where:
  Homologues of Glycolate oxidase = any of LOC123044949, LOC123188736
Leads to: step 4, step 2

Reaction 2: serine+glyoxylate -> glycine+hydroxypyruvate
Reaction: L-Ser + glyoxylate -> hydroxypyruvate + Gly
Compartment: peroxisomal matrix
Enzyme or catalyst: LOC123155556, L-serine:glyoxylate transaminase activity (EC 2.6.1.45)
Where:
  L-Ser = L-serine
  hydroxypyruvate = 3-hydroxypyruvic acid
  Gly = glycine
Leads to: step 3

Reaction 3: hydroxypyruvate+NADH -> glycerate+NAD+
Reaction: hydroxypyruvate + NADH -> glycerate + NAD+
Compartment: peroxisomal matrix
Enzyme or catalyst: Homologues of HPR, hydroxypyruvate reductase (NADH) activity (EC 1.1.1.29)
Where:
  glycerate = D-glyceric acid
  Homologues of HPR = any of LOC123135337, LOC123131541

Reaction 4: glyoxylate+glutamate -> glycine+alpha-ketoglutarate
Reaction: L-Glu + glyoxylate -> Gly + 2OG
Compartment: peroxisomal matrix
Enzyme or catalyst: Homologues of GGAT, glycine:2-oxoglutarate transaminase activity (EC 2.6.1.4)
Where:
  L-Glu = L-glutamic acid
  2OG = 2-oxoglutarate(2-)
  Homologues of GGAT = any of LOC123045110, LOC123188854

Reaction 5: D-ribulose-1,5-bisphosphate+O2 -> 2-phosphoglycolate+3-phosphoglycerate
Reaction: D-ribulose-1,5-bisphosphate + O2 -> 2-phosphoglycolate + 3PG
Compartment: chloroplast
Enzyme or catalyst: RuBisCO, ribulose-bisphosphate carboxylase activity (EC 4.1.1.39)
Where:
  D-ribulose-1,5-bisphosphate = D-ribose 1,5-bisphosphate
  2-phosphoglycolate = 2-phosphoglycolic acid
  3PG = 3-phosphonato-D-glycerate(3-)
  RuBisCO = complex of Homologues of rbcS, Homologues of rbcL
  Homologues of rbcS = any of LOC123103338, RBCS, LOC123187224, LOC123043398, LOC123043396, TraesCS2A02G066900, LOC123051262
  Homologues of rbcL = any of TraesCS3B02G186100, LOC123123053
Leads to: step 6

Reaction 6: 2-phosphoglycolate+H2O -> glycolate+phosphate
Reaction: 2-phosphoglycolate + H2O -> glycolate + phosphate
Compartment: chloroplast
Enzyme or catalyst: Homologues of Phosphoglycolate phosphatase, phosphoglycolate phosphatase activity (EC 3.1.3.18)
Where:
  glycolate = glycolic acid
  Homologues of Phosphoglycolate phosphatase = any of LOC123103377, LOC123111570, LOC123120902

Reaction 7: glycine+5,10-CH2-THF -> serine+THF
Reaction: Gly + 5,10-methylene-THF -> L-Ser + THF
Compartment: mitochondrial matrix
Where:
  5,10-methylene-THF = (6R)-5,10-methylenetetrahydrofolate(2-)
  THF = (6S)-5,6,7,8-tetrahydrofolate(2-)
Leads to: step 8

Reaction 8: glycine+NAD+THF -> 5,10-ch2-THF+CO2+NH3+NADH
Reaction: Gly + NAD+ + THF -> 5,10-methylene-THF + CO2 + NADH + NH3
Compartment: mitochondrial matrix
Enzyme or catalyst: GDC, glycine dehydrogenase (decarboxylating) activity (EC 1.4.4.2)
Where:
  GDC = complex of Homologues of GDC-H, Homologues of 2-oxoglutarate dehydrogenase, Homologues of GDC-P, Homologues of GDC-T
  Homologues of GDC-H = any of LOC543355, LOC123145544, LOC123138290
  Homologues of 2-oxoglutarate dehydrogenase = any of TraesCS1A02G066400, LOC123108104, LOC123180227
  Homologues of GDC-P = any of LOC123061740, LOC123070375, LOC123078832
  Homologues of GDC-T = any of LOC123046778, LOC123054633, LOC123190483
Leads to: step 7

Reaction 9: glycerate+ATP -> 3-phosphoglycerate+ADP
Reaction: glycerate + ATP -> ADP + 3PG
Compartment: chloroplast

Participating genes (31): LOC123043396, LOC123043398, LOC123044949, LOC123045110, LOC123046778, LOC123051262, LOC123054633, LOC123061740, LOC123070375, LOC123078832, LOC123103338, LOC123103377, LOC123108104, LOC123111570, LOC123120902, LOC123123053, LOC123131541, LOC123135337, LOC123138290, LOC123145544, LOC123155556, LOC123180227, LOC123187224, LOC123188736, LOC123188854, LOC123190483, LOC543355, RBCS, TraesCS1A02G066400, TraesCS2A02G066900, TraesCS3B02G186100

These steps make up the pathway: Photorespiration
Plant Reactome R-TAE-1119312; GO: photorespiration (GO:0009853)

Parent pathway: Metabolism and regulation